LPS core biosynthesis in Flavobacterium pectinovorum

Class: Bacterial outer membrane biogenesis. Proteins placed by automatic annotation (unreviewed entries).

Member: lipid IVA 3-deoxy-D-manno-octulosonic acid transferase (EC 2.4.99.12). Genes: EAH81_21115 (A0A502EGQ7)
  lipid IVA (E. coli) + CMP-3-deoxy-beta-D-manno-octulosonate = alpha-Kdo-(2->6)-lipid IVA (E. coli) + CMP + H(+) [RHEA:28066]
